Organism: Paracoccus salipaludis. Proteins placed by automatic annotation (unreviewed entries).

Member: glycine hydroxymethyltransferase (EC 2.1.2.1); D-alanine 2-hydroxymethyltransferase (EC 2.1.2.7). Genes: glyA (CK240_03875, A0A2A2GMB3), glyA (CK240_01750, A0A2A2GPD6)
  (6R)-5,10-methylene-5,6,7,8-tetrahydrofolate + glycine + H2O = (6S)-5,6,7,8-tetrahydrofolate + L-serine [RHEA:15481]
  (6R)-5,10-methylene-5,6,7,8-tetrahydrofolate + D-alanine + H2O = 2-methylserine + (6S)-5,6,7,8-tetrahydrofolate [RHEA:10064]
Member: methylenetetrahydrofolate reductase (NADH) (EC 1.5.1.54); methylenetetrahydrofolate reductase [NAD(P)H] (EC 1.5.1.20). Genes: metF (CK240_08035, A0A2A2GKA1)
  (6S)-5-methyl-5,6,7,8-tetrahydrofolate + NAD(+) = (6R)-5,10-methylene-5,6,7,8-tetrahydrofolate + NADH + H(+) [RHEA:19821]
Member: formate--tetrahydrofolate ligase (EC 6.3.4.3). Genes: fhs (CK240_13935, A0A2A2GHK9)
  (6S)-5,6,7,8-tetrahydrofolate + formate + ATP = (6R)-10-formyltetrahydrofolate + ADP + phosphate [RHEA:20221]
Member: methenyltetrahydrofolate cyclohydrolase (EC 3.5.4.9); methylenetetrahydrofolate dehydrogenase (NADP(+)) (EC 1.5.1.5). Genes: folD (CK240_07645, A0A2A2GJM7)
  (6R)-5,10-methenyltetrahydrofolate + H2O = (6R)-10-formyltetrahydrofolate + H(+) [RHEA:23700]
  (6R)-5,10-methylene-5,6,7,8-tetrahydrofolate + NADP(+) = (6R)-5,10-methenyltetrahydrofolate + NADPH [RHEA:22812]

Pathway: tetrahydrofolate interconversion (one-carbon metabolism) in Paracoccus salipaludis.
